One subsystem of Cyberlindnera_fabianii (ruokokoski/metabolic-NN), a genome-scale metabolic model of Petasospora fabianii: 27 reactions and 22 genes.
The model file names no subsystems; reactions are grouped by the subsystem or pathway that their identifiers have in BiGG, VMH, KEGG or MetaCyc, so a group may be only a fragment of its pathway.

1. Sphinganine:NADP+ 3-oxidoreductase (1.1.1.102)
   3-dehydrosphinganinium(1+) + H+ + NADPH(4-) => NADP(3-) + sphinganine(1+)  (endoplasmic reticulum)

2. acyl-CoA:sphingosine N-acyltransferase (2.3.1.24)
   hexacosanoyl-CoA + sphinganine(1+) => ceramide A (C26) + coenzyme A(4-) + H+  (endoplasmic reticulum)

3. N-Acylsphingosine amidohydrolase (3.5.1.23)
   ceramide A (C26) + H2O => cerotate + sphinganine(1+)  (endoplasmic reticulum)

4. ATP:sphinganine 1-phosphotransferase (2.7.1.91)
   ATP(4-) + sphinganine(1+) => ADP(3-) + H+ + sphinganine 1-phosphate  (endoplasmic reticulum)

5. 3-sn-phosphatidate phosphohydrolase (3.1.3.4)
   H2O + sphinganine 1-phosphate => phosphate + sphinganine(1+)  (endoplasmic reticulum)

6. Sphinganine-1-phosphate pamlmitaldehyde-lyase (4.1.2.27)
   sphinganine 1-phosphate => O-phosphonatoethanaminium(1-) + hexadecanal  (endoplasmic reticulum)

7. Palmitoyl-CoA:L-serine C-palmitoyltransferase (decarboxylating) (2.3.1.50)
   H+ + palmitoyl-CoA(4-) + L-serine zwitterion => 3-dehydrosphinganinium(1+) + CO2 + coenzyme A(4-)  (cytosol)

8. Sphinganine:NADP+ 3-oxidoreductase (1.1.1.102)
   3-dehydrosphinganinium(1+) + H+ + NADPH(4-) => NADP(3-) + sphinganine(1+)  (cytosol)
   Genes: A0A1V2LCG4 or A0A061AG35 or A0A061B1T2

9. acyl-CoA:sphingosine N-acyltransferase (2.3.1.24|2.3.1.291)
   sphinganine(1+) + tetracosanoyl-CoA => ceramide A (C24) + coenzyme A(4-) + H+  (cytosol)

10. N-Acylsphingosine amidohydrolase (3.5.1.23)
   ceramide A (C24) + H2O => sphinganine(1+) + lignocerate  (cytosol)
   Genes: A0A1V2L7M5 or A0A061BDY9 or A0A061AXU1 or A0A061AWE7

11. ATP:sphinganine 1-phosphotransferase (2.7.1.91)
   ATP(4-) + sphinganine(1+) => ADP(3-) + H+ + sphinganine 1-phosphate  (cytosol)
   Genes: A0A061B664 or A0A061ASK1 or A0A1V2L4X2

12. 3-sn-phosphatidate phosphohydrolase (3.1.3.4)
   H2O + sphinganine 1-phosphate => phosphate + sphinganine(1+)  (cytosol)
   Genes: A0A061ANK7 or A0A061BIP5 or A0A061B7M9 or A0A1V2L896

13. Sphinganine-1-phosphate pamlmitaldehyde-lyase (4.1.2.27)
   sphinganine 1-phosphate => O-phosphonatoethanaminium(1-) + hexadecanal  (cytosol)
   Genes: A0A1V2L3M8 or A0A061AQY4 or A0A061AUT4

14. ATP:sphingosine 1-phosphotransferase (2.7.1.91)
   ATP(4-) + sphingosine(1+) => ADP(3-) + H+ + sphingosine 1-phosphate(1-)  (cytosol)
   Genes: A0A061B664 or A0A061ASK1 or A0A1V2L4X2

15. sphingosine-1-phosphate palmitaldehyde-lyase (phosphoethanolamine-forming) (4.1.2.27)
   sphingosine 1-phosphate(1-) => O-phosphonatoethanaminium(1-) + hexadecenal  (cytosol)
   Genes: A0A1V2L3M8 or A0A061AQY4 or A0A061AUT4

16. ATP:sphingosine 1-phosphotransferase (2.7.1.91)
   ATP(4-) + sphingosine(1+) => ADP(3-) + H+ + sphingosine 1-phosphate(1-)  (endoplasmic reticulum)

17. sphingosine-1-phosphate palmitaldehyde-lyase (phosphoethanolamine-forming) (4.1.2.27)
   sphingosine 1-phosphate(1-) => O-phosphonatoethanaminium(1-) + hexadecenal  (endoplasmic reticulum)

18. N-Acylsphingosine amidohydrolase (3.5.1.23)
   ceramide A (C24) + H2O => sphinganine(1+) + lignocerate  (endoplasmic reticulum)

19. N-Acylsphingosine amidohydrolase (3.5.1.23)
   ceramide A (C26) + H2O => cerotate + sphinganine(1+)  (cytosol)
   Genes: A0A1V2L7M5 or A0A061BDY9 or A0A061AXU1 or A0A061AWE7

20. N-Acylsphingosine amidohydrolase (3.5.1.23)
   ceramide B (C24) + H2O => phytosphingosine(1+) + lignocerate  (cytosol)
   Genes: A0A1V2L7M5 or A0A061BDY9 or A0A061AXU1 or A0A061AWE7

21. N-Acylsphingosine amidohydrolase (3.5.1.23)
   ceramide B (C24) + H2O => phytosphingosine(1+) + lignocerate  (endoplasmic reticulum)

22. N-Acylsphingosine amidohydrolase (3.5.1.23)
   ceramide B (C26) + H2O => cerotate + phytosphingosine(1+)  (cytosol)
   Genes: A0A1V2L7M5 or A0A061BDY9 or A0A061AXU1 or A0A061AWE7

23. N-Acylsphingosine amidohydrolase (3.5.1.23)
   ceramide B (C26) + H2O => cerotate + phytosphingosine(1+)  (endoplasmic reticulum)

24. Sphingomyelin cholinephosphohydrolase (3.1.4.12)
   sphingomyelin 26 + H2O => choline phosphate(1-) + ceramide C (C26)  (cytosol)
   Genes: A0A061B726 or A0A061BCN1 or A0A061BCW1 or A0A1V2L1K2 or A0A1V2L9Z9

25. Sphingomyelin cholinephosphohydrolase (3.1.4.12)
   sphingomyelin 26 + H2O => choline phosphate(1-) + ceramide C (C26)  (endoplasmic reticulum)

26. Sphingomyelin cholinephosphohydrolase (3.1.4.12)
   sphingomyelin 24 + H2O => ceramide C (C24) + choline phosphate(1-)  (cytosol)
   Genes: A0A061B726 or A0A061BCN1 or A0A061BCW1 or A0A1V2L1K2 or A0A1V2L9Z9

27. Sphingomyelin cholinephosphohydrolase (3.1.4.12)
   sphingomyelin 24 + H2O => ceramide C (C24) + choline phosphate(1-)  (endoplasmic reticulum)

Genes: A0A1V2LCG4, A0A061AG35, A0A061B1T2, A0A061B664, A0A061ASK1, A0A1V2L4X2, A0A061ANK7, A0A061BIP5, A0A061B7M9, A0A1V2L896, A0A1V2L7M5, A0A061BDY9, A0A061AXU1, A0A061AWE7, A0A1V2L3M8, A0A061AQY4, A0A061AUT4, A0A061B726, A0A061BCN1, A0A061BCW1, A0A1V2L1K2, A0A1V2L9Z9

Subsystem: Sphingolipid metabolism